A KEGG organism pathway
Organism: Anaerolineaceae bacterium oral taxon 439 (Prokaryotes > Bacteria > Chloroflexota > unclassified Anaerolineaceae)
Derived from the reference map by orthology, which does not show that the pathway is active here.

Genes
  BEQ56_01470: hypothetical protein [K02851; EC 2.7.8.33, 2.7.8.35]

The pathway described above: O-Antigen repeat unit biosynthesis - Anaerolineaceae bacterium oral taxon 439
KEGG pathway abao00542
Class: Metabolism > Glycan biosynthesis and metabolism
